# Cell wall organisation > sporopollenin > biosynthesis > hydroxyalkyl alpha-pyrone synthase

Organism: Ananas comosus
Source: MapMan bin assignment (PLAZA 5.0)

Genes assigned to this bin (2):
- LOC109714523 (type III polyketide synthase A)
- LOC109714798 (type III polyketide synthase B-like)

Identifier: 21.8.1.5
Parent bin: Cell wall organisation > sporopollenin > biosynthesis
